One subsystem of EMBL GEMs Parvibaculum lavamentivorans DS 1, a genome-scale metabolic model of Parvibaculum lavamentivorans DS 1: 3 reactions and 3 genes.
The model file names no subsystems; reactions are grouped by the subsystem or pathway that their identifiers have in BiGG, VMH, KEGG or MetaCyc, so a group may be only a fragment of its pathway.

1. Deoxycytidine kinase, EC 2.7.1.145, 2.7.1.213, 2.7.1.74
   ATP + Deoxycytidine -> ADP + DCMP + H+  (cytosol)

2. Phosphoribosylformylglycinamidine synthase, EC 6.3.5.3
   ATP + N2-Formyl-N1-(5-phospho-D-ribosyl)glycinamide + L-Glutamine + H2O -> ADP + 2-(Formamido)-N1-(5-phospho-D-ribosyl)acetamidine + L-Glutamate + 2 H+ + Phosphate  (cytosol)
   Genes: WP_012111507.1 and WP_012111508.1 and WP_041536719.1

3. Uricase, EC 1.7.3.3
   2 H2O + O2 + Urate -> Allantoin + CO2 + Hydrogen peroxide  (cytosol)

Genes: WP_012111507.1, WP_012111508.1, WP_041536719.1

Subsystem: Nucleotides and nucleic acids